Organism: Pseudoduganella violacea. Proteins placed by automatic annotation (unreviewed entries).

Sub-pathway: L-tryptophan from chorismate
Step 1 of 5: anthranilate synthase (EC 4.1.3.27). Genes: trpE (FHS03_003482, A0A7W5BC50)
  chorismate + L-glutamine = anthranilate + pyruvate + L-glutamate + H(+) [RHEA:21732]
Step 2 of 5: anthranilate phosphoribosyltransferase (EC 2.4.2.18). Genes: trpD (FHS03_003480, A0A7W5BCL8)
  N-(5-phospho-beta-D-ribosyl)anthranilate + diphosphate = 5-phospho-alpha-D-ribose 1-diphosphate + anthranilate [RHEA:11768]
Step 3 of 5: phosphoribosylanthranilate isomerase (EC 5.3.1.24). Genes: trpF (FHS03_002021, A0A7W5B9S4)
  N-(5-phospho-beta-D-ribosyl)anthranilate = 1-(2-carboxyphenylamino)-1-deoxy-D-ribulose 5-phosphate [RHEA:21540]
Step 4 of 5: indole-3-glycerol-phosphate synthase (EC 4.1.1.48). Genes: trpC (FHS03_003479, A0A7W5BCQ2)
  1-(2-carboxyphenylamino)-1-deoxy-D-ribulose 5-phosphate + H(+) = (1S,2R)-1-C-(indol-3-yl)glycerol 3-phosphate + CO2 + H2O [RHEA:23476]
Step 5 of 5: tryptophan synthase (EC 4.2.1.20). Genes: trpA (FHS03_002019, A0A7W5B9F8), trpB (FHS03_002020, A0A7W5BA25)
  (1S,2R)-1-C-(indol-3-yl)glycerol 3-phosphate + L-serine = D-glyceraldehyde 3-phosphate + L-tryptophan + H2O [RHEA:10532]

Pathway: L-tryptophan biosynthesis (amino-acid biosynthesis) in Pseudoduganella violacea.
